One subsystem of Roseitalea-porphyridii (paromita98/RECONSTRUCTION-OF-GENOME-SCALE-METABOLIC-MODEL), a genome-scale metabolic model of Roseitalea porphyridii: 4 reactions and 1 gene.

- Homocysteine + 5-Methyltetrahydropteroyltri-L-glutamate -> L-Methionine + Tetrahydropteroyltri-L-glutamate in the cytosol. 5-Methyltetrahydropteroyltri-L-glutamate:L-homocysteine S-methyltransferase (EC 2.1.1.14), no gene assigned. KEGG R04405; MetaNetX MNXR101555.
- H2O + ATP + L-Methionine -> PPi + Phosphate + H+ + S-Adenosyl-L-methionine in the cytosol. ATP:L-methionine S-adenosyltransferase (EC 2.5.1.6, 2.4.2.13), encoded by NZ_CP036532_1_662379_663638. KEGG R00177; MetaNetX MNXR101407.
- 5-Methyltetrahydropteroyltri-L-glutamate + Selenohomocysteine <-> Tetrahydropteroyltri-L-glutamate + Selenomethionine in the cytosol. 5-methyltetrahydropteroyltri-L-glutamate:L-selenohomocysteine Se-methyltransferase (EC 2.1.1.13), no gene assigned.
- H2O + ATP + Selenomethionine -> PPi + Phosphate + H+ + Se-Adenosylselenomethionine in the cytosol. ATP:L-selenomethione S-adenosyltransferase (EC 2.5.1.6, 2.4.2.13), encoded by NZ_CP036532_1_662379_663638. KEGG R04771; MetaNetX MNXR104321.

Subsystem: S-adenosyl-L-methionine salvage I